A KEGG organism pathway
Organism: Pectobacterium parvum (Prokaryotes > Bacteria > Enterobacteria > Pectobacterium)
Genes are placed on KEGG's reference pathway by orthology. The organism may not use every step.

Reactions
  Benzoyl phosphate => Benzoate. Benzoyl phosphate + H2O <=> Benzoate + Orthophosphate (R01421, EC 3.6.1.7). Catalysed by acylphosphatase: yccX (LOZ86_08880).
  Phenol => 4-Hydroxybenzoate. 4-Hydroxybenzoate <=> Phenol + CO2 (R01238, EC 4.1.1.61). Catalysed by flavin prenyltransferase: LOZ86_07595.

The pathway described above: Aminobenzoate degradation - Pectobacterium parvum
KEGG pathway ppav00627
Class: Metabolism > Xenobiotics biodegradation and metabolism
